Bacterial cellulose biosynthesis in Salinimonas marina

Class: Glycan metabolism. Proteins placed by automatic annotation (unreviewed entries).

Other members. Genes: IT774_02290 (A0A7S9HDC9)
